Fatty acid beta-oxidation in Caulobacter endophyticus

Class: Lipid metabolism. Proteins placed by automatic annotation (unreviewed entries).

Member: long-chain-acyl-CoA dehydrogenase (EC 1.3.8.8); medium-chain acyl-CoA dehydrogenase (EC 1.3.8.7). Genes: fadE (DDF67_22145, A0A2T9JH11), DDF67_04430 (A0A2T9KAD6)
  a long-chain 2,3-saturated fatty acyl-CoA + oxidized [electron-transfer flavoprotein] + H(+) = a long-chain (2E)-enoyl-CoA + reduced [electron-transfer flavoprotein] [RHEA:17721]
  a medium-chain 2,3-saturated fatty acyl-CoA + oxidized [electron-transfer flavoprotein] + H(+) = a medium-chain (2E)-enoyl-CoA + reduced [electron-transfer flavoprotein] [RHEA:14477]
Member: 3-hydroxyacyl-CoA dehydrogenase (EC 1.1.1.35). Genes: DDF67_22155 (A0A2T9JH25), DDF67_19755 (A0A2T9JL18), DDF67_10875 (A0A2T9K2S6)
  a (3S)-3-hydroxyacyl-CoA + NAD(+) = a 3-oxoacyl-CoA + NADH + H(+) [RHEA:22432]
Other members. Genes: DDF67_03915 (A0A2T9KBC5)
